L-alanine degradation via dehydrogenase pathway in Microbacterium lacticum

Class: Amino-acid degradation. Proteins placed by automatic annotation (unreviewed entries).

Sub-pathway: NH(3) and pyruvate from L-alanine
Step 1 of 1: alanine dehydrogenase (EC 1.4.1.1). Genes: FHX68_2449 (A0A4Y3UKL5)
  L-alanine + NAD(+) + H2O = pyruvate + NH4(+) + NADH + H(+) [RHEA:18405]
